Glycolysis in Nostoc sphaeroides CCNUC1

Class: Carbohydrate degradation. Proteins placed by automatic annotation (unreviewed entries).

Sub-pathway: D-glyceraldehyde 3-phosphate and glycerone phosphate from D-glucose
Step 2 of 4: glucose-6-phosphate isomerase (EC 5.3.1.9). Genes: pgi (GXM_03124, A0A5P8VZ30)
  alpha-D-glucose 6-phosphate = beta-D-fructose 6-phosphate [RHEA:11816]
Step 3 of 4: 6-phosphofructokinase (EC 2.7.1.11). Genes: pfkA (GXM_01918, A0A5P8VVJ5), pfkA (GXM_09278, A0A5P8WGG6)
  beta-D-fructose 6-phosphate + ATP = beta-D-fructose 1,6-bisphosphate + ADP + H(+) [RHEA:16109]
Step 4 of 4: fructose-bisphosphate aldolase (EC 4.1.2.13). Genes: GXM_06716 (A0A5P8W9I6)
  beta-D-fructose 1,6-bisphosphate = D-glyceraldehyde 3-phosphate + dihydroxyacetone phosphate [RHEA:14729]

Sub-pathway: D-glyceraldehyde 3-phosphate from glycerone phosphate
Step 1 of 1: triose-phosphate isomerase (EC 5.3.1.1). Genes: tpiA (GXM_04790, A0A5P8W3S9)
  D-glyceraldehyde 3-phosphate = dihydroxyacetone phosphate [RHEA:18585]

Sub-pathway: pyruvate from D-glyceraldehyde 3-phosphate
Step 2 of 5: phosphoglycerate kinase (EC 2.7.2.3). Genes: pgk (GXM_00688, A0A5P8VS07)
  (2R)-3-phosphoglycerate + ATP = (2R)-3-phospho-glyceroyl phosphate + ADP [RHEA:14801]
Step 3 of 5: phosphoglycerate mutase (2,3-diphosphoglycerate-dependent) (EC 5.4.2.11); phosphoglycerate mutase (2,3-diphosphoglycerate-independent) (EC 5.4.2.12). Genes: gpmI (GXM_04688, A0A5P8W395)
  (2R)-2-phosphoglycerate = (2R)-3-phosphoglycerate [RHEA:15901]
Step 4 of 5: phosphopyruvate hydratase (EC 4.2.1.11). Genes: eno (GXM_05110, A0A5P8W4F3)
  (2R)-2-phosphoglycerate = phosphoenolpyruvate + H2O [RHEA:10164]
Step 5 of 5: pyruvate kinase (EC 2.7.1.40). Genes: GXM_04938 (A0A5P8W588), GXM_05890 (A0A5P8W882)
  pyruvate + ATP = phosphoenolpyruvate + ADP + H(+) [RHEA:18157]

Not placed at a step:
Other members. Genes: GXM_08181 (A0A5P8WCZ3)
